Organism: Zea mays
Source: MapMan bin assignment (MapMan store resource 537)

Genes assigned to this bin (5):
LOC100191462, LOC100281694, LOC100283567, LOC100284566, LOC100382178

MapMan bin: RNA processing > RNA homeostasis > mRNA stress granule formation > regulatory protein (UBA1/2) of UBP1 activity
Identifier: 16.4.9.4
Parent bin: RNA processing > RNA homeostasis > mRNA stress granule formation
